# Fatty acid elongation - Drosophila arizonae
KEGG pathway daz00062
Organism: Drosophila arizonae (Eukaryotes > Animals > Insects > Diptera)
The steps and any description are KEGG's general ones. This genome's genes are matched to them by orthology.
Class: Metabolism > Lipid metabolism

Fatty acid elongation in mitochondria (module M00085, partly present):
(1) Acyl-CoA + Acetyl-CoA => 3-Oxoacyl-CoA. Acyl-CoA + Acetyl-CoA <=> CoA + 3-Oxoacyl-CoA (R00391, EC 2.3.1.16). Catalysed by acetyl-CoA acyltransferase 2: yip2 (108611047); acetyl-CoA acyltransferase: Mtpbeta (108616638).
(2) 3-Oxoacyl-CoA <=> (3S)-3-Hydroxyacyl-CoA. (3S)-3-Hydroxyacyl-CoA + NAD+ <=> 3-Oxoacyl-CoA + NADH + H+ (R01778, EC 1.1.1.211). Catalysed by enoyl-CoA hydratase / long-chain 3-hydroxyacyl-CoA dehydrogenase: Mtpalpha (108610802).
(3) (3S)-3-Hydroxyacyl-CoA <=> trans-2,3-Dehydroacyl-CoA. (3S)-3-Hydroxyacyl-CoA <=> trans-2,3-Dehydroacyl-CoA + H2O (R02685, EC 4.2.1.17). Catalysed by enoyl-CoA hydratase: Echs1 (108616337); enoyl-CoA hydratase / long-chain 3-hydroxyacyl-CoA dehydrogenase: Mtpalpha.
(4) trans-2,3-Dehydroacyl-CoA => Acyl-CoA. Reaction R07162. No gene is listed for this step.
(5) From the substrate of step 1: Butanoyl-CoA + Acetyl-CoA => 3-Oxohexanoyl-CoA. Acetyl-CoA + Butanoyl-CoA <=> CoA + 3-Oxohexanoyl-CoA (R01177, EC 2.3.1.16). Catalysed by acetyl-CoA acyltransferase 2: yip2; acetyl-CoA acyltransferase: Mtpbeta.
(6) 3-Oxohexanoyl-CoA <=> (S)-Hydroxyhexanoyl-CoA. (S)-Hydroxyhexanoyl-CoA + NAD+ <=> 3-Oxohexanoyl-CoA + NADH + H+ (R04748, EC 1.1.1.211). Catalysed by enoyl-CoA hydratase / long-chain 3-hydroxyacyl-CoA dehydrogenase: Mtpalpha.
(7) (S)-Hydroxyhexanoyl-CoA <=> trans-Hex-2-enoyl-CoA. (S)-Hydroxyhexanoyl-CoA <=> trans-Hex-2-enoyl-CoA + H2O (R04749, EC 4.2.1.17). Catalysed by enoyl-CoA hydratase: Echs1; enoyl-CoA hydratase / long-chain 3-hydroxyacyl-CoA dehydrogenase: Mtpalpha.
(8) trans-Hex-2-enoyl-CoA => Hexanoyl-CoA. Reaction R06985. No gene is listed for this step.
(9) Hexanoyl-CoA + Acetyl-CoA => 3-Oxooctanoyl-CoA. Hexanoyl-CoA + Acetyl-CoA <=> CoA + 3-Oxooctanoyl-CoA (R04747, EC 2.3.1.16). Catalysed by acetyl-CoA acyltransferase 2: yip2; acetyl-CoA acyltransferase: Mtpbeta.
(10) 3-Oxooctanoyl-CoA <=> (S)-3-Hydroxyoctanoyl-CoA. (S)-3-Hydroxyoctanoyl-CoA + NAD+ <=> 3-Oxooctanoyl-CoA + NADH + H+ (R04745, EC 1.1.1.211). Catalysed by enoyl-CoA hydratase / long-chain 3-hydroxyacyl-CoA dehydrogenase: Mtpalpha.
(11) (S)-3-Hydroxyoctanoyl-CoA <=> trans-Oct-2-enoyl-CoA. (S)-3-Hydroxyoctanoyl-CoA <=> trans-Oct-2-enoyl-CoA + H2O (R04746, EC 4.2.1.17). Catalysed by enoyl-CoA hydratase: Echs1; enoyl-CoA hydratase / long-chain 3-hydroxyacyl-CoA dehydrogenase: Mtpalpha.
(12) trans-Oct-2-enoyl-CoA => Octanoyl-CoA. Reaction R03776. No gene is listed for this step.
(13) Octanoyl-CoA + Acetyl-CoA => 3-Oxodecanoyl-CoA. Octanoyl-CoA + Acetyl-CoA <=> CoA + 3-Oxodecanoyl-CoA (R03778, EC 2.3.1.16). Catalysed by acetyl-CoA acyltransferase 2: yip2; acetyl-CoA acyltransferase: Mtpbeta.
(14) 3-Oxodecanoyl-CoA <=> (S)-Hydroxydecanoyl-CoA. (S)-Hydroxydecanoyl-CoA + NAD+ <=> 3-Oxodecanoyl-CoA + NADH + H+ (R04743, EC 1.1.1.211). Catalysed by enoyl-CoA hydratase / long-chain 3-hydroxyacyl-CoA dehydrogenase: Mtpalpha.
(15) (S)-Hydroxydecanoyl-CoA <=> trans-Dec-2-enoyl-CoA. (S)-Hydroxydecanoyl-CoA <=> trans-Dec-2-enoyl-CoA + H2O (R04744, EC 4.2.1.17). Catalysed by enoyl-CoA hydratase: Echs1; enoyl-CoA hydratase / long-chain 3-hydroxyacyl-CoA dehydrogenase: Mtpalpha.
(16) trans-Dec-2-enoyl-CoA => Decanoyl-CoA. Reaction R04753. No gene is listed for this step.
(17) Decanoyl-CoA + Acetyl-CoA => 3-Oxododecanoyl-CoA. Decanoyl-CoA + Acetyl-CoA <=> CoA + 3-Oxododecanoyl-CoA (R04742, EC 2.3.1.16). Catalysed by acetyl-CoA acyltransferase 2: yip2; acetyl-CoA acyltransferase: Mtpbeta.
(18) 3-Oxododecanoyl-CoA <=> (S)-3-Hydroxydodecanoyl-CoA. (S)-3-Hydroxydodecanoyl-CoA + NAD+ <=> 3-Oxododecanoyl-CoA + NADH + H+ (R04741, EC 1.1.1.211). Catalysed by enoyl-CoA hydratase / long-chain 3-hydroxyacyl-CoA dehydrogenase: Mtpalpha.
(19) (S)-3-Hydroxydodecanoyl-CoA <=> 2-trans-Dodecenoyl-CoA. (S)-3-Hydroxydodecanoyl-CoA <=> 2-trans-Dodecenoyl-CoA + H2O (R04170, EC 4.2.1.17). Catalysed by enoyl-CoA hydratase: Echs1; enoyl-CoA hydratase / long-chain 3-hydroxyacyl-CoA dehydrogenase: Mtpalpha.
(20) 2-trans-Dodecenoyl-CoA => Lauroyl-CoA. Reaction R03856. No gene is listed for this step.
(21) Lauroyl-CoA + Acetyl-CoA => 3-Oxotetradecanoyl-CoA. Lauroyl-CoA + Acetyl-CoA <=> CoA + 3-Oxotetradecanoyl-CoA (R03858, EC 2.3.1.16). Catalysed by acetyl-CoA acyltransferase 2: yip2; acetyl-CoA acyltransferase: Mtpbeta.
(22) 3-Oxotetradecanoyl-CoA <=> (S)-3-Hydroxytetradecanoyl-CoA. (S)-3-Hydroxytetradecanoyl-CoA + NAD+ <=> 3-Oxotetradecanoyl-CoA + NADH (R04739, EC 1.1.1.211). Catalysed by enoyl-CoA hydratase / long-chain 3-hydroxyacyl-CoA dehydrogenase: Mtpalpha.
(23) (S)-3-Hydroxytetradecanoyl-CoA <=> trans-Tetradec-2-enoyl-CoA. (S)-3-Hydroxytetradecanoyl-CoA <=> trans-Tetradec-2-enoyl-CoA + H2O (R04740, EC 4.2.1.17). Catalysed by enoyl-CoA hydratase: Echs1; enoyl-CoA hydratase / long-chain 3-hydroxyacyl-CoA dehydrogenase: Mtpalpha.
(24) trans-Tetradec-2-enoyl-CoA => Tetradecanoyl-CoA. Reaction R03989. No gene is listed for this step.
(25) Tetradecanoyl-CoA + Acetyl-CoA => 3-Oxopalmitoyl-CoA. Tetradecanoyl-CoA + Acetyl-CoA <=> CoA + 3-Oxopalmitoyl-CoA (R03991, EC 2.3.1.16). Catalysed by acetyl-CoA acyltransferase 2: yip2; acetyl-CoA acyltransferase: Mtpbeta.
(26) 3-Oxopalmitoyl-CoA <=> (S)-3-Hydroxyhexadecanoyl-CoA. (S)-3-Hydroxyhexadecanoyl-CoA + NAD+ <=> 3-Oxopalmitoyl-CoA + NADH + H+ (R04737, EC 1.1.1.211). Catalysed by enoyl-CoA hydratase / long-chain 3-hydroxyacyl-CoA dehydrogenase: Mtpalpha.
(27) (S)-3-Hydroxyhexadecanoyl-CoA <=> trans-Hexadec-2-enoyl-CoA. (S)-3-Hydroxyhexadecanoyl-CoA <=> trans-Hexadec-2-enoyl-CoA + H2O (R04738, EC 4.2.1.17). Catalysed by enoyl-CoA hydratase: Echs1; enoyl-CoA hydratase / long-chain 3-hydroxyacyl-CoA dehydrogenase: Mtpalpha.
(28) trans-Hexadec-2-enoyl-CoA => Palmitoyl-CoA. Reaction R01278. No gene is listed for this step.

Further reactions:
Palmitoyl-CoA => Hexadecanoic acid. Palmitoyl-CoA + H2O <=> CoA + Hexadecanoic acid (R01274, EC 3.1.2.22). Catalysed by palmitoyl-protein thioesterase: Ppt2 (108611339), Ppt1 (108619558).
Malonyl-CoA + Very-long-chain acyl-CoA => Very-long-chain 3-oxoacyl-CoA. Very-long-chain acyl-CoA + Malonyl-CoA <=> Very-long-chain 3-oxoacyl-CoA + CO2 + CoA (R10825, EC 2.3.1.199). Catalysed by elongation of very long chain fatty acids protein 6: Baldspot (108613388); elongation of very long chain fatty acids protein 1: 108616586; elongation of very long chain fatty acids protein 4: 108608759, 108612257; elongation of very long chain fatty acids protein 7: sit (108608944), 108609025, 108616687, 108616705, Elovl7 (108616715).
Very-long-chain 3-oxoacyl-CoA => Very-long-chain (3R)-3-hydroxyacyl-CoA. Very-long-chain (3R)-3-hydroxyacyl-CoA + NADP+ <=> Very-long-chain 3-oxoacyl-CoA + NADPH + H+ (R10826, EC 1.1.1.330). Catalysed by 17beta-estradiol 17-dehydrogenase / very-long-chain 3-oxoacyl-CoA reductase: spidey (108618449).
Very-long-chain (3R)-3-hydroxyacyl-CoA => Very-long-chain trans-2,3-dehydroacyl-CoA. Very-long-chain (3R)-3-hydroxyacyl-CoA <=> Very-long-chain trans-2,3-dehydroacyl-CoA + H2O (R10827, EC 4.2.1.134). Catalysed by very-long-chain (3R)-3-hydroxyacyl-CoA dehydratase: Hacd2 (108610209), Hacd1 (108611759).
Very-long-chain trans-2,3-dehydroacyl-CoA => Long-chain acyl-CoA. Very-long-chain acyl-CoA + NADP+ <=> Very-long-chain trans-2,3-dehydroacyl-CoA + NADPH + H+ (R10828, EC 1.3.1.93). Catalysed by very-long-chain enoyl-CoA reductase: Sc2 (108613041).

Other genes on the map:
108608758: elongation of very long chain fatty acids protein AAEL008004-like
108608768: elongation of very long chain fatty acids protein AAEL008004
bond (108608943): elongation of very long chain fatty acids protein 7
108610536: inactive hydroxysteroid dehydrogenase-like protein 1 isoform X1
108610538: hydroxysteroid dehydrogenase-like protein 1
108614900: elongation of very long chain fatty acids protein 1-like
108615720: elongation of very long chain fatty acids protein 4-like
108615721: elongation of very long chain fatty acids protein AAEL008004-like

Modules complete in this genome:
Fatty acid elongation in endoplasmic reticulum (M00415)
